Pathway: Cyanoamino acid metabolism - Streptococcus oriscaviae
KEGG pathway sos00460
Organism: Streptococcus oriscaviae (Prokaryotes > Bacteria > Bacilli > Streptococcus)
Projected from a reference pathway through KEGG orthologs, so not all of it need apply to this organism.
Class: Metabolism > Metabolism of other amino acids

Reactions
* L-Aspartate => L-Asparagine. ATP + L-Aspartate + Ammonia <=> AMP + Diphosphate + L-Asparagine (R00483, EC 6.3.1.1). Catalysed by aspartate--ammonia ligase: INT76_03875.
* L-Asparagine => L-Aspartate. L-Asparagine + H2O <=> L-Aspartate + Ammonia (R00485, EC 3.5.1.1). Catalysed by L-asparaginase: INT76_05665.
* Dhurrin => (S)-4-Hydroxymandelonitrile. Dhurrin + H2O <=> (S)-4-Hydroxymandelonitrile + beta-D-Glucose (R10035, EC 3.2.1.21). Catalysed by beta-glucosidase: INT76_09405, INT76_09410.
* Glycine <=> L-Serine. 5,10-Methylenetetrahydrofolate + Glycine + H2O <=> Tetrahydrofolate + L-Serine (R00945, EC 2.1.2.1). Catalysed by glycine hydroxymethyltransferase: INT76_01550.
* Prunasin => Mandelonitrile. Prunasin + H2O <=> Mandelonitrile + D-Glucose (R02558, EC 3.2.1.21). Catalysed by beta-glucosidase: INT76_09405, INT76_09410.
* Amygdalin => Prunasin. Prunasin + D-Glucose <=> Amygdalin + H2O (R02985, EC 3.2.1.21). Catalysed by beta-glucosidase: INT76_09405, INT76_09410.
* Lotaustralin => (2R)-2-Hydroxy-2-methylbutanenitrile. Lotaustralin + H2O <=> (2R)-2-Hydroxy-2-methylbutanenitrile + beta-D-Glucose (R10039, EC 3.2.1.21). Catalysed by beta-glucosidase: INT76_09405, INT76_09410.
* Linamarin => Acetone cyanohydrin. Linamarin + H2O <=> Acetone cyanohydrin + beta-D-Glucose (R10040, EC 3.2.1.21). Catalysed by beta-glucosidase: INT76_09405, INT76_09410.
